Organism: Bacillus nakamurai. Proteins placed by automatic annotation (unreviewed entries).

Member: molybdopterin molybdotransferase (EC 2.10.1.1). Genes: AXI58_17520 (A0A150F6N6)
  adenylyl-molybdopterin + molybdate = Mo-molybdopterin + AMP + H(+) [RHEA:35047]
Member: GTP 3',8-cyclase (EC 4.1.99.22). Genes: moaA (AXI58_01395, A0A150F5W0)
  GTP + AH2 + S-adenosyl-L-methionine = (8S)-3',8-cyclo-7,8-dihydroguanosine 5'-triphosphate + 5'-deoxyadenosine + L-methionine + A + H(+) [RHEA:49576]
Member: cyclic pyranopterin monophosphate synthase (EC 4.6.1.17). Genes: moaC (AXI58_07225, A0A150FB63)
  (8S)-3',8-cyclo-7,8-dihydroguanosine 5'-triphosphate = cyclic pyranopterin phosphate + diphosphate [RHEA:49580]
Other members. Genes: AXI58_04085 (A0A150F328)

Pathway: molybdopterin biosynthesis (cofactor biosynthesis) in Bacillus nakamurai.
